One subsystem of EMBL GEMs Micromonospora chersina DSM 44151, a genome-scale metabolic model of Micromonospora chersina DSM 44151: 8 reactions and 4 genes.
The model file names no subsystems; reactions are grouped by the subsystem or pathway that their identifiers have in BiGG, VMH, KEGG or MetaCyc, so a group may be only a fragment of its pathway.

reaction | equation | compartment | EC | gene rule | PMID
4 hydroxybenzoate NADPHoxygen oxidoreductase  3 hydroxylating | 4-Hydroxybenzoate + H+ + NADPH + O2 → H2O + NADP+ + 3,4-Dihydroxybenzoate | cytosol | 1.14.13.33 | WP_091321156.1 | -
Protocatechuate 3 4 dioxygenase | O2 + 3,4-Dihydroxybenzoate → 2 H+ + Cis,cis-Butadiene-1,2,4-tricarboxylate | cytosol | 1.13.11.3 | - | -
MUCCY kt | H+ + Cis,cis-Butadiene-1,2,4-tricarboxylate → 4-Carboxymuconolactone | cytosol | 5.5.1.2 | - | -
4CMLCL kt | H+ + 4-Carboxymuconolactone → CO2 + 5-Oxo-4,5-dihydrofuran-2-acetate | cytosol | 4.1.1.44 | WP_091308801.1 | -
3-oxoadipate enol-lactone hydrolase | H2O + 5-Oxo-4,5-dihydrofuran-2-acetate → H+ + 3-Oxoadipate | cytosol | 3.1.1.24 | WP_091319677.1 | -
3-oxoadipate CoA-transferase | Succinyl-CoA + 3-Oxoadipate → 3-Oxoadipyl-CoA + Succinate | cytosol | 2.8.3.6 | - | -
Benzoate 1,2-dioxygenase | H+ + NADH + O2 + Benzoate → NAD+ + Cis-1,2-Dihydroxycyclohexa-3,5-diene-1-carboxylate | cytosol | 1.14.12.10 | - | -
1,2-dihydrodihydroxybenzoate dehydrogenase | NAD+ + Cis-1,2-Dihydroxycyclohexa-3,5-diene-1-carboxylate → CO2 + NADH + Catechol | cytosol | 1.3.1.25 | WP_091315884.1 | -

Subsystem: Aromatic Compounds Degradation, B Ketoadipate pathway